Organism: Roseibium suaedae. Proteins placed by automatic annotation (unreviewed entries).

Sub-pathway: phosphatidylethanolamine from CDP-diacylglycerol
Step 2 of 2: phosphatidylserine decarboxylase (EC 4.1.1.65). Genes: psd (SAMN05444272_3243, A0A1M7LLB1)
  a 1,2-diacyl-sn-glycero-3-phospho-L-serine + H(+) = a 1,2-diacyl-sn-glycero-3-phosphoethanolamine + CO2 [RHEA:20828]

Pathway: phosphatidylethanolamine biosynthesis (phospholipid metabolism) in Roseibium suaedae.
